# LOC106307142 targets

Organism: Brassica oleracea
Source: PlantRegMap

Genes with the motif in their promoter (590):
LOC106292222 LOC106292254 LOC106292319 LOC106292362 LOC106292509 LOC106292581 LOC106292827 LOC106292842 LOC106292985 LOC106293060 LOC106293133 LOC106293308 LOC106293403 LOC106293457 LOC106293546 LOC106293610 LOC106293698 LOC106293746 LOC106293811 LOC106293893 LOC106294120 LOC106294252 LOC106294394 LOC106294589 LOC106294669
LOC106294793 LOC106294833 LOC106294834 LOC106295221 LOC106295376 LOC106295659 LOC106295772 LOC106295869 LOC106295895 LOC106295906 LOC106295995 LOC106296182 LOC106296327 LOC106296557 LOC106296559 LOC106296755 LOC106297036 LOC106297070 LOC106297080 LOC106297083 LOC106297152 LOC106297364 LOC106297476 LOC106297630 LOC106297667
LOC106297710 LOC106297775 LOC106297889 LOC106297914 LOC106297937 LOC106297960 LOC106297997 LOC106298086 LOC106298361 LOC106298496 LOC106298518 LOC106298546 LOC106298550 LOC106298611 LOC106298726 LOC106298836 LOC106298840 LOC106299037 LOC106299111 LOC106299192 LOC106299226 LOC106299358 LOC106299371 LOC106299440 LOC106299451
LOC106299480 LOC106299499 LOC106299548 LOC106299581 LOC106299618 LOC106299695 LOC106299741 LOC106299761 LOC106299798 LOC106299834 LOC106299915 LOC106300034 LOC106300058 LOC106300076 LOC106300140 LOC106300162 LOC106300266 LOC106300716 LOC106300719 LOC106300784 LOC106300791 LOC106300795 LOC106300854 LOC106300877 LOC106300887
LOC106300910 LOC106301354 LOC106301381 LOC106301507 LOC106301551 LOC106301564 LOC106301571 LOC106301586 LOC106301629 LOC106301657 LOC106301664 LOC106301735 LOC106301749 LOC106301861 LOC106301930 LOC106301973 LOC106302011 LOC106302019 LOC106302021 LOC106302471 LOC106302491 LOC106302595 LOC106302786 LOC106302889 LOC106302982
LOC106303014 LOC106303041 LOC106303135 LOC106303245 LOC106303258 LOC106303279 LOC106303462 LOC106303553 LOC106303628 LOC106303636 LOC106303663 LOC106303724 LOC106303771 LOC106303863 LOC106303910 LOC106304076 LOC106304136 LOC106304244 LOC106304306 LOC106304369 LOC106304513 LOC106304544 LOC106304586 LOC106304621 LOC106304659
LOC106304665 LOC106304684 LOC106304709 LOC106304735 LOC106304965 LOC106305010 LOC106305092 LOC106305185 LOC106305229 LOC106305272 LOC106305291 LOC106305296 LOC106305594 LOC106305604 LOC106305781 LOC106305806 LOC106305899 LOC106305948 LOC106305992 LOC106306060 LOC106306108 LOC106306157 LOC106306164 LOC106306184 LOC106306276
LOC106306373 LOC106306429 LOC106306506 LOC106306513 LOC106306564 LOC106306615 LOC106306667 LOC106306685 LOC106306740 LOC106306805 LOC106306854 LOC106306916 LOC106306980 LOC106307068 LOC106307093 LOC106307253 LOC106307302 LOC106307500 LOC106307545 LOC106307660 LOC106307700 LOC106307800 LOC106308149 LOC106308181 LOC106308378
LOC106308523 LOC106308617 LOC106308761 LOC106308827 LOC106309106 LOC106309480 LOC106309517 LOC106309627 LOC106309703 LOC106309741 LOC106309931 LOC106309997 LOC106310031 LOC106310282 LOC106310310 LOC106310400 LOC106310674 LOC106310836 LOC106310842 LOC106310866 LOC106310902 LOC106310940 LOC106310947 LOC106310980 LOC106311014
LOC106311060 LOC106311083 LOC106311271 LOC106311331 LOC106311441 LOC106311481 LOC106311608 LOC106311653 LOC106311735 LOC106311755 LOC106311763 LOC106311782 LOC106311783 LOC106311861 LOC106311949 LOC106312034 LOC106312049 LOC106312078 LOC106312119 LOC106312394 LOC106312418 LOC106312432 LOC106312460 LOC106312462 LOC106312716
LOC106312802 LOC106312965 LOC106313045 LOC106313334 LOC106313394 LOC106313471 LOC106313626 LOC106313703 LOC106313943 LOC106314117 LOC106314297 LOC106314421 LOC106314589 LOC106314612 LOC106314690 LOC106314695 LOC106314775 LOC106314816 LOC106314942 LOC106315088 LOC106315132 LOC106315198 LOC106315670 LOC106315805 LOC106316169
LOC106316336 LOC106316348 LOC106316456 LOC106316521 LOC106316586 LOC106316758 LOC106316842 LOC106316856 LOC106316900 LOC106316917 LOC106316968 LOC106317409 LOC106317563 LOC106317695 LOC106317715 LOC106317803 LOC106318026 LOC106318130 LOC106318165 LOC106318372 LOC106318503 LOC106318613 LOC106318681 LOC106318805 LOC106318828
LOC106318916 LOC106318983 LOC106319019 LOC106319025 LOC106319093 LOC106319258 LOC106319260 LOC106319292 LOC106319437 LOC106319514 LOC106319621 LOC106319737 LOC106319921 LOC106319951 LOC106320050 LOC106320084 LOC106320112 LOC106320187 LOC106320375 LOC106320391 LOC106320534 LOC106320611 LOC106320690 LOC106320692 LOC106320694
LOC106320727 LOC106320765 LOC106320881 LOC106320944 LOC106321012 LOC106321061 LOC106321088 LOC106321369 LOC106321425 LOC106321474 LOC106321522 LOC106321627 LOC106321707 LOC106321722 LOC106321845 LOC106321975 LOC106322259 LOC106322542 LOC106322747 LOC106322862 LOC106322926 LOC106322942 LOC106322955 LOC106323070 LOC106323102
LOC106323316 LOC106323330 LOC106323562 LOC106323603 LOC106323794 LOC106323815 LOC106323941 LOC106324006 LOC106324114 LOC106324143 LOC106324199 LOC106324482 LOC106324513 LOC106324526 LOC106324551 LOC106324586 LOC106324630 LOC106324633 LOC106325033 LOC106325046 LOC106325122 LOC106325128 LOC106325265 LOC106325444 LOC106325490
LOC106325534 LOC106325636 LOC106325681 LOC106325764 LOC106325786 LOC106325990 LOC106326030 LOC106326248 LOC106326296 LOC106326361 LOC106326407 LOC106326482 LOC106326560 LOC106326562 LOC106326713 LOC106326718 LOC106326845 LOC106326959 LOC106327061 LOC106327069 LOC106327105 LOC106327186 LOC106327561 LOC106327627 LOC106327630
LOC106327748 LOC106327815 LOC106328028 LOC106328029 LOC106328041 LOC106328068 LOC106328177 LOC106328358 LOC106328448 LOC106328492 LOC106328545 LOC106328656 LOC106328703 LOC106328789 LOC106328827 LOC106328854 LOC106328908 LOC106328920 LOC106328972 LOC106329059 LOC106329167 LOC106329298 LOC106329411 LOC106329713 LOC106329741
LOC106329838 LOC106329989 LOC106330009 LOC106330021 LOC106330041 LOC106330079 LOC106330200 LOC106330279 LOC106330366 LOC106330440 LOC106330454 LOC106330552 LOC106330624 LOC106330631 LOC106330724 LOC106330890 LOC106331002 LOC106331094 LOC106331199 LOC106331285 LOC106331361 LOC106331395 LOC106331515 LOC106331530 LOC106331552
LOC106331640 LOC106331858 LOC106332162 LOC106332231 LOC106332430 LOC106332496 LOC106332531 LOC106332700 LOC106332708 LOC106332748 LOC106332769 LOC106332826 LOC106332878 LOC106333037 LOC106333123 LOC106333399 LOC106333665 LOC106333829 LOC106333834 LOC106333929 LOC106333946 LOC106334112 LOC106334272 LOC106334324 LOC106334511
LOC106334566 LOC106334716 LOC106334995 LOC106335065 LOC106335100 LOC106335167 LOC106335256 LOC106335466 LOC106335475 LOC106335522 LOC106335915 LOC106335925 LOC106336073 LOC106336197 LOC106336353 LOC106336411 LOC106336509 LOC106336570 LOC106336572 LOC106336573 LOC106336844 LOC106336889 LOC106337006 LOC106337010 LOC106337067
LOC106337132 LOC106337161 LOC106337263 LOC106337479 LOC106337680 LOC106337690 LOC106337764 LOC106337822 LOC106337992 LOC106338070 LOC106338245 LOC106338323 LOC106338329 LOC106338534 LOC106338589 LOC106338736 LOC106338874 LOC106338959 LOC106339061 LOC106339116 LOC106339271 LOC106339347 LOC106339431 LOC106339518 LOC106339536
LOC106339603 LOC106339644 LOC106339669 LOC106339747 LOC106339939 LOC106340424 LOC106340454 LOC106340584 LOC106340637 LOC106340668 LOC106340949 LOC106341060 LOC106341215 LOC106341451 LOC106341452 LOC106341489 LOC106341498 LOC106341691 LOC106342080 LOC106342239 LOC106342274 LOC106342310 LOC106342357 LOC106342358 LOC106342365
LOC106342381 LOC106342383 LOC106342406 LOC106342554 LOC106342573 LOC106342690 LOC106342765 LOC106342860 LOC106343126 LOC106343205 LOC106343288 LOC106343307 LOC106343323 LOC106343399 LOC106343449 LOC106343505 LOC106343556 LOC106343760 LOC106343873 LOC106343939 LOC106343987 LOC106343995 LOC106344142 LOC106344301 LOC106344442
LOC106344554 LOC106344622 LOC106344654 LOC106344720 LOC106344793 LOC106344923 LOC106345058 nad4L TRNAA-AGC TRNAL-UAG TRNAP-UGG TRNAQ-UUG TRNAT-CGU TRNAV-AAC TRNAW-CCA
